A KEGG organism pathway
Organism: Tripterygium wilfordii (thunder duke vine) (Eukaryotes > Plants > Eudicots > Bittersweet family)
Genes are placed on KEGG's reference pathway by orthology. The organism may not use every step.

[Reaction sequence 1]
1. Sulfate <=> Adenylyl sulfate. ATP + Sulfate <=> Diphosphate + Adenylyl sulfate (R00529, EC 2.7.7.4). Catalysed by 3'-phosphoadenosine 5'-phosphosulfate synthase: 120000803, 120014575, 120003519, 120009860.
2. Adenylyl sulfate => Sulfite. AMP + Sulfite + Glutathione disulfide <=> Adenylyl sulfate + 2 Glutathione (R05717, EC 1.8.4.9). Catalysed by adenylyl-sulfate reductase (glutathione): 119989640, 119990033.
3. Sulfite <=> Hydrogen sulfide. Hydrogen sulfide + 6 Oxidized ferredoxin + 3 H2O <=> Sulfite + 6 Reduced ferredoxin + 6 H+ (R00859, EC 1.8.7.1). Catalysed by sulfite reductase (ferredoxin): 120016428, 119997920.

[Reaction sequence 2]
1. L-Serine => O-Acetyl-L-serine. L-Serine + Acetyl-CoA <=> O-Acetyl-L-serine + CoA (R00586, EC 2.3.1.30). Catalysed by serine O-acetyltransferase: 119988624, 120012315, 120013856, 120004769, 120006327, 119996004, 119985714.
2. O-Acetyl-L-serine + Hydrogen sulfide => L-Cysteine. O-Acetyl-L-serine + Hydrogen sulfide <=> L-Cysteine + Acetate (R00897, EC 2.5.1.47). Catalysed by cysteine synthase: 120012069, 119989633, 120014609, 120014610, 119981288, 120009776, 120009897; L-3-cyanoalanine synthase/ cysteine synthase: 120003285.

[Further reactions]
- Adenylyl sulfate => 3'-Phosphoadenylyl sulfate. ATP + Adenylyl sulfate <=> ADP + 3'-Phosphoadenylyl sulfate (R00509, EC 2.7.1.25). Catalysed by adenylylsulfate kinase: 120014864, 119982195, 119984732, 119997825; 3'-phosphoadenosine 5'-phosphosulfate synthase: 120000803, 120014575, 120003519, 120009860.
- Sulfate <=> Adenylyl sulfate. ADP + Sulfate <=> Orthophosphate + Adenylyl sulfate (R00530, EC 2.7.7.5). Catalysed by sulfate adenylyltransferase (ADP) / adenylylsulfatase: 119979964.
- Adenylyl sulfate => Sulfate. Adenylyl sulfate + H2O <=> AMP + Sulfate (R00531, EC 3.6.2.1). Catalysed by sulfate adenylyltransferase (ADP) / adenylylsulfatase: 119979964.
- 3'-Phosphoadenylyl sulfate => Adenylyl sulfate. 3'-Phosphoadenylyl sulfate + H2O <=> Adenylyl sulfate + Orthophosphate (R00508, EC 3.1.3.7). Catalysed by 3'(2'), 5'-bisphosphate nucleotidase: 119988376, 119989829, 120005479, 119985007; 3'(2'), 5'-bisphosphate nucleotidase / inositol polyphosphate 1-phosphatase: 120002309.
- Sulfite => Sulfate. Sulfite + Oxygen + H2O <=> Sulfate + Hydrogen peroxide (R00533, EC 1.8.3.1). Catalysed by sulfite oxidase: 119999976, 120008409.
- O-Succinyl-L-homoserine + Hydrogen sulfide => Succinate + L-Homocysteine. O-Succinyl-L-homoserine + Hydrogen sulfide <=> L-Homocysteine + Succinate (R01288, EC 2.5.1.48). Catalysed by cystathionine gamma-synthase: 120016145.
- S-Sulfanylglutathione => Sulfite. S-Sulfanylglutathione + Oxygen + H2O <=> Glutathione + Sulfite (R08678, EC 1.13.11.18). Catalysed by sulfur dioxygenase: 119981767.
- Methanethiol => Hydrogen sulfide. Methanethiol + Oxygen + H2O <=> Hydrogen sulfide + Formaldehyde + Hydrogen peroxide (R01851, EC 1.8.3.4). Catalysed by methanethiol oxidase: 120013524.
- Thiosulfate => Sulfite. Thiosulfate + Cyanide ion <=> Sulfite + Thiocyanate (R01931, EC 2.8.1.1). Catalysed by thiosulfate/3-mercaptopyruvate sulfurtransferase: 119989224, 119985730.

[Compounds on the reference map, across all species]
Acetate; Succinate; 3'-Phosphoadenylyl sulfate; Adenosine 3',5'-bisphosphate; Sulfate; L-Serine; Acetaldehyde; Sulfur; Sulfite; L-Cysteine; L-Homocysteine; Adenylyl sulfate; Taurine; L-Homoserine; Hydrogen sulfide; Thiosulfate; Methanethiol; Dimethyl sulfide; O-Acetyl-L-serine; O-Succinyl-L-homoserine; Trithionate; Tetrathionate; 2-(Methylthio)ethanesulfonate; S,S-Dimethyl-beta-propiothetin; 3-(Methylthio)propanoate; Dimethyl sulfone; Dimethyl sulfoxide; Methanesulfonic acid; Alkanesulfonate; S-Sulfanylglutathione; Polysulfide; 3-(Methylthio)propanoyl-CoA; 3-(Methylthio)acryloyl-CoA; Protein-trisulfide

This pathway is Sulfur metabolism - Tripterygium wilfordii (thunder duke vine).
KEGG pathway twl00920
Class: Metabolism > Energy metabolism

Sulfur is an essential element for life and the metabolism of organic sulfur compounds plays an important role in the global sulfur cycle. Sulfur occurs in various oxidation states ranging from +6 in sulfate to -2 in sulfide (H2S). Sulfate reduction can occur in both an energy consuming assimilatory pathway and an energy producing dissimilatory pathway. The assimilatory pathway, which is found in a wide range of organisms, produces reduced sulfur compounds for the biosynthesis of S-containing amino acids and does not lead to direct excretion of sulfide. In the dissimilatory pathway, which is restricted to obligatory anaerobic bacterial and archaeal lineages, sulfate (or sulfur) is the terminal electron acceptor of the respiratory chain producing large quantities of inorganic sulfide. Both pathways start from the activation of sulfate by reaction with ATP to form adenylyl sulfate (APS). In the assimilatory pathway APS is converted to 3'-phosphoadenylyl sulfate (PAPS) and then reduced to sulfite, and sulfite is further reduced to sulfide by the assimilatory sulfite reductase. In the dissimilatory pathway APS is directly reduced to sulfite, and sulfite is further reduced to sulfide by the dissimilatory sulfite reductase. The capacity for oxidation of sulfur is quite widespread among bacteria and archaea, comprising phototrophs and chemolithoautotrophs. The SOX (sulfur-oxidation) system is a well-known sulfur oxidation pathway and is found in both photosynthetic and non-photosynthetic sulfur-oxidizing bacteria. Green sulfur bacteria and purple sulfur bacteria carry out anoxygenic photosynthesis with reduced sulfur compounds such as sulfide and elemental sulfur, as well as thiosulfate (in some species with the SOX system), as the electron donor for photoautotrophic growth. In some chemolithoautotrophic sulfur oxidizers (such as Thiobacillus denitrificans), it has been suggested that dissimilatory sulfur reduction enzymes operate in the reverse direction, forming a sulfur oxidation pathway from sulfite to APS and then to sulfate.

[Modules complete in this genome]
- Cysteine biosynthesis, serine => cysteine (M00021)
- Assimilatory sulfate reduction, plants, sulfate => H2S (M00987)

[Related pathways]
- Glycine, serine and threonine metabolism; Cysteine and methionine metabolism
